Organism: Vaccinium macrocarpon
Source: MapMan bin assignment (PLAZA 5.0)

Genes assigned to this bin (2):
- vmacro07489
- vmacro02166

MapMan bin: Protein biosynthesis > translation elongation > eEF2 mRNA-translocation factor activity > regulatory eEF2 diphthamide-modification > diphthamide biosynthesis chaperone (DPH3)
Identifier: 17.5.2.2.3
Parent bin: Protein biosynthesis > translation elongation > eEF2 mRNA-translocation factor activity > regulatory eEF2 diphthamide-modification
